Glycerophospholipid metabolism - Purpureocillium takamizusanense
KEGG pathway ptkz00564
Organism: Purpureocillium takamizusanense (Eukaryotes > Fungi > Ascomycetes > Sordariomycetes)
Genes are placed on KEGG's reference pathway by orthology. The organism may not use every step.
Class: Metabolism > Lipid metabolism

Phosphatidylcholine (PC) biosynthesis, PE => PC (module M00091, complete in this genome):
1. Phosphatidylethanolamine => Phosphatidyl-N-methylethanolamine. S-Adenosyl-L-methionine + Phosphatidylethanolamine <=> S-Adenosyl-L-homocysteine + Phosphatidyl-N-methylethanolamine (R02056, EC 2.1.1.17). Catalysed by phosphatidylethanolamine/phosphatidyl-N-methylethanolamine N-methyltransferase: OPI3 (JDV02_008469); phosphatidylethanolamine N-methyltransferase: CHO2 (JDV02_007587).
2. Phosphatidyl-N-methylethanolamine => Phosphatidyl-N-dimethylethanolamine. S-Adenosyl-L-methionine + Phosphatidyl-N-methylethanolamine <=> S-Adenosyl-L-homocysteine + Phosphatidyl-N-dimethylethanolamine (R03424, EC 2.1.1.71). Catalysed by phosphatidylethanolamine/phosphatidyl-N-methylethanolamine N-methyltransferase: OPI3.
3. Phosphatidyl-N-dimethylethanolamine => Phosphatidylcholine. S-Adenosyl-L-methionine + Phosphatidyl-N-dimethylethanolamine <=> S-Adenosyl-L-homocysteine + Phosphatidylcholine (R01320, EC 2.1.1.71). Catalysed by phosphatidylethanolamine/phosphatidyl-N-methylethanolamine N-methyltransferase: OPI3.

Phosphatidylethanolamine (PE) biosynthesis, ethanolamine => PE (module M00092, complete in this genome):
1. Ethanolamine => Ethanolamine phosphate. ATP + Ethanolamine <=> ADP + Ethanolamine phosphate (R01468, EC 2.7.1.82). Catalysed by ethanolamine kinase: JDV02_001761.
2. Ethanolamine phosphate => CDP-ethanolamine. CTP + Ethanolamine phosphate <=> Diphosphate + CDP-ethanolamine (R02038, EC 2.7.7.14). Catalysed by ethanolamine-phosphate cytidylyltransferase: MUQ1 (JDV02_007273).
3. CDP-ethanolamine => Phosphatidylethanolamine. CDP-ethanolamine + 1,2-Diacyl-sn-glycerol <=> CMP + Phosphatidylethanolamine (R02057, EC 2.7.8.1). Catalysed by ethanolaminephosphotransferase: JDV02_008998, EPT1 (JDV02_009970).

Phosphatidylethanolamine (PE) biosynthesis, PA => PS => PE (module M00093, complete in this genome):
1. Phosphatidate => CDP-diacylglycerol. CTP + Phosphatidate <=> Diphosphate + CDP-diacylglycerol (R01799, EC 2.7.7.41). Catalysed by phosphatidate cytidylyltransferase: CDS1 (JDV02_006611).
2. CDP-diacylglycerol => Phosphatidylserine. CDP-diacylglycerol + L-Serine <=> CMP + Phosphatidylserine (R01800, EC 2.7.8.8). Catalysed by CDP-diacylglycerol---serine O-phosphatidyltransferase: CHO1 (JDV02_003715).
3. Phosphatidylserine => Phosphatidylethanolamine. Phosphatidylserine <=> Phosphatidylethanolamine + CO2 (R02055, EC 4.1.1.65). Catalysed by phosphatidylserine decarboxylase: PSD2 (JDV02_002207), JDV02_005242, JDV02_008377, PSD1 (JDV02_010175).

Phosphatidylcholine (PC) biosynthesis, choline => PC (module M00090, partly present):
1. Choline => Choline phosphate. ATP + Choline <=> ADP + Choline phosphate (R01021, EC 2.7.1.32). Catalysed by choline kinase: JDV02_000461, JDV02_010614, JDV02_010696.
2. Choline phosphate => CDP-choline. CTP + Choline phosphate <=> Diphosphate + CDP-choline (R01890, EC 2.7.7.15). Catalysed by choline-phosphate cytidylyltransferase: PCT1 (JDV02_002208).
3. CDP-choline => Phosphatidylcholine. Reaction R01321. No gene is listed for this step.

Further reactions:
* Phosphatidylcholine => Phosphatidate. Phosphatidylcholine + H2O <=> Phosphatidate + Choline (R01310, EC 3.1.4.4). Catalysed by phospholipase D1/2: SPO14 (JDV02_002320), JDV02_007957.
* Phosphatidate => 1,2-Diacyl-sn-glycerol. Phosphatidate + H2O <=> 1,2-Diacyl-sn-glycerol + Orthophosphate (R02239, EC 3.1.3.4). Catalysed by phosphatidate phosphatase LPIN: ned1 (JDV02_009317); diacylglycerol diphosphate phosphatase / phosphatidate phosphatase: JDV02_004222, JDV02_004279.
* 1,2-Diacyl-sn-glycerol => Diacylglycerylhomoserine. 1,2-Diacyl-sn-glycerol + S-Adenosyl-L-methionine <=> Diacylglycerylhomoserine + 5'-Methylthioadenosine (R09072). Catalysed by betaine lipid synthase: JDV02_009194.
* Diacylglycerylhomoserine => Diacylglyceryl-N,N,N-trimethylhomoserine. Diacylglycerylhomoserine + 3 S-Adenosyl-L-methionine <=> Diacylglyceryl-N,N,N-trimethylhomoserine + 3 S-Adenosyl-L-homocysteine (R09073). Catalysed by betaine lipid synthase: JDV02_009194.
* 1,2-Diacyl-sn-glycerol => Phosphatidate. CTP + 1,2-Diacyl-sn-glycerol <=> CDP + Phosphatidate (R09944, EC 2.7.1.174). Catalysed by diacylglycerol kinase (CTP): DGK1 (JDV02_006035).
* Phosphatidylcholine => Choline phosphate + 1,2-Diacyl-sn-glycerol. Phosphatidylcholine + H2O <=> 1,2-Diacyl-sn-glycerol + Choline phosphate (R01312, EC 3.1.4.3). Catalysed by phospholipase C: JDV02_001971, JDV02_005568, JDV02_008333, JDV02_009617.
* Phosphatidylcholine => 1-Acyl-sn-glycero-3-phosphocholine. Phosphatidylcholine + H2O <=> 1-Acyl-sn-glycero-3-phosphocholine + Fatty acid (R01315, EC 3.1.1.4). Catalysed by TAG lipase / steryl ester hydrolase / phospholipase A2 / LPA acyltransferase: TGL5 (JDV02_010569); cytosolic phospholipase A2: JDV02_007968.
* 1-Acyl-sn-glycero-3-phosphocholine => Phosphatidylcholine. Acyl-CoA + 1-Acyl-sn-glycero-3-phosphocholine <=> CoA + Phosphatidylcholine (R01318, EC 2.3.1.23). Catalysed by lysophospholipid acyltransferase: ale1 (JDV02_002704).
* 1-Acyl-sn-glycero-3-phosphocholine => sn-Glycero-3-phosphocholine. 1-Acyl-sn-glycero-3-phosphocholine + H2O <=> sn-Glycero-3-phosphocholine + Fatty acid (R02746, EC 3.1.1.5). Catalysed by lysophospholipid hydrolase: NTE1 (JDV02_007922).
* sn-Glycero-3-phosphocholine => sn-Glycerol 3-phosphate + Choline. sn-Glycero-3-phosphocholine + H2O <=> Choline + sn-Glycerol 3-phosphate (R01030, EC 3.1.4.46). Catalysed by glycerophosphoryl diester phosphodiesterase: JDV02_010622; glycerophosphodiester phosphodiesterase: GDE1 (JDV02_006374).
* sn-Glycerol 3-phosphate <=> Glycerone phosphate. sn-Glycerol 3-phosphate + NAD+ <=> Glycerone phosphate + NADH + H+ (R00842, EC 1.1.1.8). Catalysed by glycerol-3-phosphate dehydrogenase (NAD+): GPD1_1 (JDV02_003317).
* Acylglycerone phosphate => 1-Acyl-sn-glycerol 3-phosphate. 1-Acyl-sn-glycerol 3-phosphate + NADP+ <=> Acylglycerone phosphate + NADPH + H+ (R02756, EC 1.1.1.101). Catalysed by 1-acylglycerone phosphate reductase: AYR1_1 (JDV02_004355).
* 1-Acyl-sn-glycerol 3-phosphate => Phosphatidate. Phosphatidate + CoA <=> 1-Acyl-sn-glycerol 3-phosphate + Acyl-CoA (R02241, EC 2.3.1.51). Catalysed by lysophosphatidate acyltransferase: SLC1 (JDV02_000668); lysophospholipid acyltransferase: ale1; TAG lipase / steryl ester hydrolase / phospholipase A2 / LPA acyltransferase: TGL5; 1-acylglycerol-3-phosphate O-acyltransferase: vps66 (JDV02_004202).
* sn-Glycerol 3-phosphate <=> Glycerone phosphate. sn-Glycerol 3-phosphate + FAD <=> Glycerone phosphate + FADH2 (R00848, EC 1.1.5.3). Catalysed by glycerol-3-phosphate dehydrogenase: GUT2_1 (JDV02_002687), GUT2_2 (JDV02_006938).
* sn-Glycerol 3-phosphate => 1-Acyl-sn-glycerol 3-phosphate. sn-Glycerol 3-phosphate + Acyl-CoA <=> 1-Acyl-sn-glycerol 3-phosphate + CoA (R00851, EC 2.3.1.15). Catalysed by glycerol-3-phosphate O-acyltransferase / dihydroxyacetone phosphate acyltransferase: SCT1 (JDV02_008417).
* 2-Acyl-sn-glycero-3-phosphocholine => sn-Glycero-3-phosphocholine. 2-Acyl-sn-glycero-3-phosphocholine + H2O <=> sn-Glycero-3-phosphocholine + Fatty acid (R02747, EC 3.1.1.5). Catalysed by lysophospholipid hydrolase: NTE1.
* Phosphatidylethanolamine => Phosphatidate. Phosphatidylethanolamine + H2O <=> Ethanolamine + Phosphatidate (R02051, EC 3.1.4.4). Catalysed by phospholipase D1/2: SPO14, JDV02_007957.
* Phosphatidylethanolamine => Ethanolamine phosphate + 1,2-Diacyl-sn-glycerol. Phosphatidylethanolamine + H2O <=> 1,2-Diacyl-sn-glycerol + Ethanolamine phosphate (R02052, EC 3.1.4.3). Catalysed by phospholipase C: JDV02_001971, JDV02_005568, JDV02_008333, JDV02_009617.
* Phosphatidylethanolamine => 1-Acyl-sn-glycero-3-phosphoethanolamine. Phosphatidylethanolamine + H2O <=> 1-Acyl-sn-glycero-3-phosphoethanolamine + Fatty acid (R02053, EC 3.1.1.4). Catalysed by TAG lipase / steryl ester hydrolase / phospholipase A2 / LPA acyltransferase: TGL5; cytosolic phospholipase A2: JDV02_007968.
* 1-Acyl-sn-glycero-3-phosphoethanolamine => sn-Glycero-3-phosphoethanolamine. 1-Acyl-sn-glycero-3-phosphoethanolamine + H2O <=> Fatty acid + sn-Glycero-3-phosphoethanolamine (R03416, EC 3.1.1.5). Catalysed by lysophospholipid hydrolase: NTE1.
* sn-Glycero-3-phosphoethanolamine => Ethanolamine + sn-Glycerol 3-phosphate. sn-Glycero-3-phosphoethanolamine + H2O <=> Ethanolamine + sn-Glycerol 3-phosphate (R01470, EC 3.1.4.46). Catalysed by glycerophosphoryl diester phosphodiesterase: JDV02_010622; glycerophosphodiester phosphodiesterase: GDE1.
* 1-Acyl-sn-glycero-3-phosphoethanolamine => Phosphatidylethanolamine. Phosphatidylethanolamine + CoA <=> 1-Acyl-sn-glycero-3-phosphoethanolamine + Acyl-CoA (R04480, EC 2.3.1.23). Catalysed by lysophospholipid acyltransferase: ale1.
* 2-Acyl-sn-glycero-3-phosphoethanolamine => sn-Glycero-3-phosphoethanolamine. 2-Acyl-sn-glycero-3-phosphoethanolamine + H2O <=> Fatty acid + sn-Glycero-3-phosphoethanolamine (R03417, EC 3.1.1.5). Catalysed by lysophospholipid hydrolase: NTE1.
* CDP-diacylglycerol => Phosphatidylglycerophosphate. CDP-diacylglycerol + sn-Glycerol 3-phosphate <=> CMP + Phosphatidylglycerophosphate (R01801, EC 2.7.8.5). Catalysed by CDP-diacylglycerol---glycerol-3-phosphate 3-phosphatidyltransferase: PGS1 (JDV02_005647).
* Phosphatidylglycerophosphate => Phosphatidylglycerol. Phosphatidylglycerophosphate + H2O <=> Phosphatidylglycerol + Orthophosphate (R02029, EC 3.1.3.27). Catalysed by phosphatidylglycerophosphatase: JDV02_004990.
* Phosphatidylglycerol => 1,2-Diacyl-sn-glycerol + 1,2-Diacyl-sn-glycerol. Phosphatidylglycerol + H2O <=> 1,2-Diacyl-sn-glycerol + sn-Glycerol 3-phosphate (R02027, EC 3.1.4.3, 3.1.4.-). Catalysed by phospholipase C: JDV02_001971, JDV02_005568, JDV02_008333, JDV02_009617; phosphatidylglycerol phospholipase C: GDPD1 (JDV02_002323).
* CDP-diacylglycerol + Phosphatidylglycerol => Cardiolipin. Phosphatidylglycerol + CDP-diacylglycerol <=> Cardiolipin + CMP (R02030, EC 2.7.8.41). Catalysed by cardiolipin synthase (CMP-forming): JDV02_002710.
* Cardiolipin => Monolysocardiolipin. Cardiolipin + H2O <=> Monolysocardiolipin + Fatty acid (R09038, EC 3.1.1.-). Catalysed by cardiolipin-specific phospholipase: JDV02_007591.
* Monolysocardiolipin => Cardiolipin. Acyl-CoA + Monolysocardiolipin <=> CoA + Cardiolipin (R09037, EC 2.3.1.-). Catalysed by monolysocardiolipin acyltransferase: TAZ1 (JDV02_005856).
* CDP-diacylglycerol => 1-Phosphatidyl-D-myo-inositol. CDP-diacylglycerol + myo-Inositol <=> CMP + 1-Phosphatidyl-D-myo-inositol (R01802, EC 2.7.8.11). Catalysed by CDP-diacylglycerol--inositol 3-phosphatidyltransferase: pis1 (JDV02_006144).
* 1-Acylglycerophosphoinositol => 1-Phosphatidyl-D-myo-inositol. Acyl-CoA + 1-Acylglycerophosphoinositol <=> CoA + 1-Phosphatidyl-D-myo-inositol (R09034, EC 2.3.1.-). Catalysed by lysophospholipid acyltransferase: ale1.
* 1-Acyl-sn-glycero-3-phosphoserine => Phosphatidylserine. Acyl-CoA + 1-Acyl-sn-glycero-3-phosphoserine <=> CoA + Phosphatidylserine (R09035, EC 2.3.1.-). Catalysed by lysophospholipid acyltransferase: ale1.
* 1-Acyl-sn-glycero-3-phosphoglycerol => Phosphatidylglycerol. Acyl-CoA + 1-Acyl-sn-glycero-3-phosphoglycerol <=> CoA + Phosphatidylglycerol (R09036, EC 2.3.1.-). Catalysed by lysophospholipid acyltransferase: ale1.

Other genes on the map:
* JDV02_002802: Lysophospholipase [K13333; EC 3.1.1.5]
* PLB1_1 (JDV02_004072): Lysophospholipase [K13333; EC 3.1.1.5]
* PLB1_3 (JDV02_005681): Lysophospholipase [K13333; EC 3.1.1.5]
* JDV02_004098: uncharacterized protein [K21830; EC 3.1.3.75]
* JDV02_004736: uncharacterized protein [K21830; EC 3.1.3.75]

Modules complete in this genome:
* Phosphatidylcholine (PC) biosynthesis, PE => PC (M00091)
* Phosphatidylethanolamine (PE) biosynthesis, ethanolamine => PE (M00092)
* Phosphatidylethanolamine (PE) biosynthesis, PA => PS => PE (M00093)
